Organism: Actinidia chinensis
Source: MapMan bin assignment (PLAZA 5.0)

Genes assigned to this bin (6):
Actinidia14574, Actinidia03014, Actinidia25708, Actinidia32169, Actinidia29321, Actinidia01994

MapMan bin: Protein homeostasis > proteolysis > metallopeptidase activities > aminopeptidase activities > M1-class neutral/aromatic-hydroxyl amino acid aminopeptidase
Identifier: 19.4.5.6.5
Parent bin: Protein homeostasis > proteolysis > metallopeptidase activities > aminopeptidase activities
